One subsystem of EMBL GEMs Planktothrix tepida PCC 9214, a genome-scale metabolic model of Planktothrix tepida PCC 9214: 121 reactions and 110 genes.
The model file names no subsystems; reactions are grouped by the subsystem or pathway that their identifiers have in BiGG, VMH, KEGG or MetaCyc, so a group may be only a fragment of its pathway.

reaction | equation | compartment | EC | gene rule | PMID
4-aminobenzoate synthase | 4-amino-4-deoxychorismate => 4-Aminobenzoate + H+ + Pyruvate | cytosol | 4.1.3.38 | WP_072722359.1 | -
1-deoxy-D-xylulose 5-phosphate synthase | Glyceraldehyde 3-phosphate + H+ + Pyruvate => CO2 + 1-deoxy-D-xylulose 5-phosphate | cytosol | 2.2.1.7 | WP_072717542.1 | -
1-deoxy-D-xylulose reductoisomerase | 1-deoxy-D-xylulose 5-phosphate + H+ + NADPH => 2-C-methyl-D-erythritol 4-phosphate + NADP+ | cytosol | 1.1.1.267 | WP_072721352.1 | -
2-C-methyl-D-erythritol 4-phosphate cytidylyltransferase | 2-C-methyl-D-erythritol 4-phosphate + CTP + H+ => 4-(cytidine 5'-diphospho)-2-C-methyl-D-erythritol + Diphosphate | cytosol | 2.7.7.60 | WP_072719839.1 | -
4-(cytidine 5'-diphospho)-2-C-methyl-D-erythritol kinase | 4-(cytidine 5'-diphospho)-2-C-methyl-D-erythritol + ATP => 2-phospho-4-(cytidine 5'-diphospho)-2-C-methyl-D-erythritol + ADP + H+ | cytosol | 2.7.1.148 | WP_072718457.1 | -
2-C-methyl-D-erythritol 2,4-cyclodiphosphate synthase | 2-phospho-4-(cytidine 5'-diphospho)-2-C-methyl-D-erythritol => 2-C-methyl-D-erythritol 2,4-cyclodiphosphate + CMP | cytosol | 4.6.1.12 | WP_072718423.1 | -
Pyridoxine 5'-phosphate synthase | 1-deoxy-D-xylulose 5-phosphate + NAD+ + O-Phospho-4-hydroxy-L-threonine => CO2 + H+ + 2 H2O + NADH + Pyridoxine 5'-phosphate + Phosphate | cytosol | - | WP_072721771.1 | -
Pyridoxine 5'-phosphate oxidase | O2 + Pyridoxine 5'-phosphate => Hydrogen peroxide + Pyridoxal 5'-phosphate | cytosol | 1.4.3.5 | WP_072718435.1 or WP_072718862.1 | -
Alanine transaminase | L-Alanine + Pyridoxal 5'-phosphate => Pyridoxamine 5'-phosphate + Pyruvate | cytosol | - | - | -
Hypothetical enyme | H2O + Pyridoxamine 5'-phosphate => Phosphate + Pyridoxamine | cytosol | 3.1.3.74 | WP_072722265.1 | -
Pyridoxamine kinase | ATP + Pyridoxamine => ADP + H+ + Pyridoxamine 5'-phosphate | cytosol | 2.7.1.35 | - | -
Pyridoxamine 5'-phosphate oxidase | H2O + O2 + Pyridoxamine 5'-phosphate => Hydrogen peroxide + Ammonium + Pyridoxal 5'-phosphate | cytosol | 1.4.3.5 | WP_072718435.1 or WP_072718862.1 | -
Pyridoxine 5-phosphate phosphatase | H2O + Pyridoxine 5'-phosphate => Phosphate + Pyridoxine | cytosol | 3.1.3.74 | WP_072722265.1 | -
Thiazole phosphate synthesis | ATP + L-Cysteine + 1-deoxy-D-xylulose 5-phosphate + L-Tyrosine => 4-Methyl-5-(2-phosphoethyl)-thiazole + L-Alanine + AMP + CO2 + H+ + H2O + Diphosphate + 4-Hydroxy-benzyl alcohol | cytosol | - | WP_072718003.1 or WP_072719652.1 | -
Thiamine-phosphate diphosphorylase | 2-Methyl-4-amino-5-hydroxymethylpyrimidine diphosphate + 4-Methyl-5-(2-phosphoethyl)-thiazole + H+ => Diphosphate + Thiamin monophosphate | cytosol | 2.5.1.3 | WP_072718002.1 | -
Thiamine-phosphate kinase | ATP + Thiamin monophosphate => ADP + Thiamine diphosphate | cytosol | 2.7.4.16 | WP_072720262.1 | -
2-oxoglutarate decarboxylase | 2-Oxoglutarate + H+ + Thiamine diphosphate => CO2 + Succinate semialdehyde-thiamin diphosphate anion | cytosol | 4.1.1.71 | WP_072722218.1 | -
2-succinyl-6-hydroxy-2,4-cyclohexadiene 1-carboxylate synthase | Isochorismate + Succinate semialdehyde-thiamin diphosphate anion => 2-Succinyl-6-hydroxy-2,4-cyclohexadiene-1-carboxylate + Pyruvate + Thiamine diphosphate | cytosol | - | WP_072722218.1 | -
O-succinylbenzoate-CoA synthase | 2-Succinyl-6-hydroxy-2,4-cyclohexadiene-1-carboxylate => H2O + O-Succinylbenzoate | cytosol | 4.2.1.113 | WP_072721458.1 | -
O-succinylbenzoate-CoA ligase | ATP + CoA + O-Succinylbenzoate => AMP + Diphosphate + O-Succinylbenzoyl-CoA | cytosol | 6.2.1.26 | WP_072720258.1 | -
Naphthoate synthase | O-Succinylbenzoyl-CoA => CoA + 1,4-Dihydroxy-2-naphthoate | cytosol | 4.1.3.36 | WP_072719754.1 | -
1,4-dihydroxy-2-naphthoate octaprenyltransferase | 1,4-Dihydroxy-2-naphthoate + All-trans-Octaprenyl diphosphate => 2-Demethylmenaquinone 8 + CO2 + H+ + Diphosphate | cytosol | - | - | -
S-adenosylmethione:2-demthylmenaquinole methyltransferase (menaquinone 8) | 2-Demethylmenaquinol 8 + S-Adenosyl-L-methionine => S-Adenosyl-L-homocysteine + H+ + Menaquinol 8 | cytosol | 2.1.1.163 | WP_072717659.1 or WP_072719596.1 or WP_072720180.1 | -
5-amino-6-(5-phosphoribosylamino)uracil reductase | 5-Amino-6-(5'-phosphoribosylamino)uracil + H+ + NADPH => 5-Amino-6-(5'-phosphoribitylamino)uracil + NADP+ | cytosol | 1.1.1.193 | WP_072722123.1 | -
Pyrimidine phosphatase | 5-Amino-6-(5'-phosphoribitylamino)uracil + H2O => 4-(1-D-Ribitylamino)-5-aminouracil + Phosphate | cytosol | 3.1.3.- | - | -
Riboflavin synthase | 4-(1-D-Ribitylamino)-5-aminouracil + 3,4-dihydroxy-2-butanone 4-phosphate => 6,7-Dimethyl-8-(1-D-ribityl)lumazine + 2 H2O + Phosphate | cytosol | 2.5.1.78 | WP_072719226.1 | -
Riboflavin synthase | 2 6,7-Dimethyl-8-(1-D-ribityl)lumazine => 4-(1-D-Ribitylamino)-5-aminouracil + Riboflavin | cytosol | 2.5.1.9 | WP_072719863.1 | -
Flavin reductase (NAD) | H+ + NADH + Riboflavin => NAD+ + Reduced riboflavin | cytosol | 1.5.1.41 | WP_072717723.1 | -
Riboflavin kinase | ATP + Riboflavin => ADP + FMN + H+ | cytosol | 2.7.1.26 | WP_072717675.1 or WP_072719644.1 | -
FMN adenylyltransferase | ATP + FMN + H+ => FAD + Diphosphate | cytosol | 2.7.7.2 | WP_072719644.1 | -
FMN reductase | FMN + H+ + NADH => Reduced FMN + NAD+ | cytosol | 1.5.1.42 | WP_072718221.1 or WP_072721998.1 | -
FMN reductase | FMN + H+ + NADPH => Reduced FMN + NADP+ | cytosol | 1.5.1.39 | WP_072718221.1 | -
Aspartate 1-decarboxylase | L-Aspartate + H+ => Beta-Alanine + CO2 | cytosol | 4.1.1.15 | WP_072720392.1 | -
Pantothenate synthase | Beta-Alanine + ATP + (R)-Pantoate => AMP + H+ + (R)-Pantothenate + Diphosphate | cytosol | 6.3.2.1 | WP_072720075.1 | -
Pantothenate kinase | ATP + (R)-Pantothenate => D-4'-Phosphopantothenate + ADP + H+ | cytosol | 2.7.1.33 | WP_072721344.1 | -
L-aspartate oxidase | L-Aspartate + Ubiquinone-8 => H+ + Iminoaspartate + Ubiquinol-8 | cytosol | - | WP_072717983.1 | -
Quinolinate synthase | Dihydroxyacetone phosphate + Iminoaspartate => 2 H2O + Phosphate + Quinolinate | cytosol | 2.5.1.72 | WP_072721745.1 | -
Nicotinate-nucleotide diphosphorylase (carboxylating) | 2 H+ + 5-Phospho-alpha-D-ribose 1-diphosphate + Quinolinate => CO2 + Nicotinate D-ribonucleotide + Diphosphate | cytosol | 2.4.2.19 | WP_072719040.1 | -
L-aspartate oxidase | L-Aspartate + Menaquinone 8 => H+ + Iminoaspartate + Menaquinol 8 | cytosol | - | WP_072717983.1 | -
L-aspartate oxidase | L-Aspartate + Fumarate => H+ + Iminoaspartate + Succinate | cytosol | 1.5.99 | WP_072717983.1 | -
L-aspartate oxidase | L-Aspartate + O2 => H+ + Hydrogen peroxide + Iminoaspartate | cytosol | 1.4.3.16 | WP_072717983.1 | -
Biotin synthase | Dethiobiotin + 2 Sulfur <=> Biotin + Hydrogen sulfide | cytosol | 2.8.1.6 | - | -
Biotin synthase | S-Adenosyl-L-methionine + Dethiobiotin + Sulfur => Biotin + 5'-Deoxyadenosine + H+ + L-Methionine | cytosol | 2.8.1.6 | WP_083579927.1 | -
5'-deoxyadenosine nuclosidase | 5'-Deoxyadenosine + H2O => 5'-deoxyribose + Adenine | cytosol | - | - | -
3,4-Dihydroxy-2-butanone-4-phosphate synthase | D-Ribulose 5-phosphate => 3,4-dihydroxy-2-butanone 4-phosphate + Formate + H+ | cytosol | 4.1.99.12 | WP_072718692.1 or WP_072720952.1 | -
Dihydrofolate synthase | ATP + Dihydropteroate + L-Glutamate => ADP + 7,8-Dihydrofolate + H+ + Phosphate | cytosol | 6.3.2.17 | WP_083580087.1 | -
Dihydrofolate reductase | 7,8-Dihydrofolate + H+ + NADPH <=> NADP+ + 5,6,7,8-Tetrahydrofolate | cytosol | 1.5.1.3 | - | -
1-hydroxy-2-methyl-2-(E)-butenyl 4-diphosphate reductase (dmpp) | H+ + 1-hydroxy-2-methyl-2-(E)-butenyl 4-diphosphate + NADH => Dimethylallyl diphosphate + H2O + NAD+ | cytosol | 1.17.1.2 | WP_072717213.1 | -
Dimethylallyltranstransferase | Dimethylallyl diphosphate + Isopentenyl diphosphate => Geranyl diphosphate + Diphosphate | cytosol | 2.5.1.1 | WP_072717977.1 or WP_072719017.1 or WP_083580075.1 | -
Geranyltranstransferase | Geranyl diphosphate + Isopentenyl diphosphate => Farnesyl diphosphate + Diphosphate | cytosol | 2.5.1.10 | WP_072717977.1 or WP_072718396.1 or WP_083580075.1 | -
Heme O synthase | Farnesyl diphosphate + H2O + Protoheme => Heme O + Diphosphate | cytosol | 2.5.1.- | WP_072721310.1 | -
Octaprenyl pyrophosphate synthase | Farnesyl diphosphate + 5 Isopentenyl diphosphate => All-trans-Octaprenyl diphosphate + 5 Diphosphate | cytosol | 2.5.1.90 | WP_072717977.1 or WP_083580075.1 | -
Hydroxybenzoate octaprenyltransferase | 4-Hydroxybenzoate + All-trans-Octaprenyl diphosphate => 3-Octaprenyl-4-hydroxybenzoate + Diphosphate | cytosol | 2.5.1.39 | WP_072719626.1 | -
Octaprenyl-hydroxybenzoate decarboxylase | 3-Octaprenyl-4-hydroxybenzoate + H+ => 2-Octaprenylphenol + CO2 | cytosol | 4.1.1.98 | WP_072717730.1 or WP_072722786.1 | -
2-Octaprenylphenol hydroxylase | 2-Octaprenylphenol + 0.5 O2 => 2-Octaprenyl-6-hydroxyphenol | cytosol | - | WP_072719591.1 or WP_072719762.1 | -
Isopentenyl-diphosphate D-isomerase | Isopentenyl diphosphate <=> Dimethylallyl diphosphate | cytosol | 5.3.3.2 | WP_072719615.1 | -
Erythrose 4-phosphate dehydrogenase | D-Erythrose 4-phosphate + H2O + NAD+ <=> 4-Phospho-D-erythronate + 2 H+ + NADH | cytosol | 1.2.1.72 | - | -
Erythronate 4-phosphate (4per) dehydrogenase | 4-Phospho-D-erythronate + NAD+ <=> H+ + NADH + 2-Oxo-3-hydroxy-4-phosphobutanoate | cytosol | 1.1.1.290 | - | -
O-Phospho-4-hydroxy-L-threonine:2-oxoglutarate aminotransferase | L-Glutamate + 2-Oxo-3-hydroxy-4-phosphobutanoate <=> 2-Oxoglutarate + O-Phospho-4-hydroxy-L-threonine | cytosol | 2.6.1.52 | WP_072717032.1 | -
GDP diphosphokinase | ATP + GDP => AMP + H+ + Guanosine 3',5'-bis(diphosphate) | cytosol | 2.7.6.5 | WP_072719610.1 | -
Guanosine-3',5'-bis(diphosphate) 3'-diphosphatase | H2O + Guanosine 3',5'-bis(diphosphate) => GDP + Diphosphate | cytosol | 3.1.7.2 | WP_072718664.1 | -
Gamma-glutamylcysteine synthetase | ATP + L-Cysteine + L-Glutamate => ADP + Gamma-L-Glutamyl-L-cysteine + H+ + Phosphate | cytosol | 6.3.2.2 | WP_072721818.1 | -
Glutathione synthetase | ATP + Gamma-L-Glutamyl-L-cysteine + Glycine => ADP + Reduced glutathione + H+ + Phosphate | cytosol | 6.3.2.3 | WP_072718427.1 | -
Formaldehyde glutathione ligase (spontaneous) | Formaldehyde + Reduced glutathione <=> Hydroxymethylglutathione | cytosol | 4.4.1.22 | none (spontaneous) | -
Formaldehyde dehydrogenase | Hydroxymethylglutathione + NAD+ <=> S-Formylglutathione + H+ + NADH | cytosol | 1.1.1, 1.1.1.284 | WP_072717108.1 | -
S-Formylglutathione hydralase | S-Formylglutathione + H2O => Formate + Reduced glutathione + H+ | cytosol | 3.1.2.12 | WP_072717105.1 | -
Glutathione oxidoreductase | Oxidized glutathione + H+ + NADPH <=> 2 Reduced glutathione + NADP+ | cytosol | 1.8.1.7 | WP_072718610.1 | -
Glutathione hydralase (periplasmic) | Reduced glutathione + H2O => Cys-Gly + L-Glutamate | periplasm | 3.4.19, 3.4.19.13 | WP_072721818.1 | -
GTP cyclohydrolase I | GTP + H2O => 2-Amino-4-hydroxy-6-(erythro-1,2,3-trihydroxypropyl)dihydropteridine triphosphate + Formate + H+ | cytosol | 3.5.4.16 | WP_072717504.1 or WP_072718597.1 | -
Dihydroneopterin triphosphate pyrophosphatase | 2-Amino-4-hydroxy-6-(erythro-1,2,3-trihydroxypropyl)dihydropteridine triphosphate + H2O => Dihydroneopterin monophosphate + H+ + Diphosphate | cytosol | 3.6.1.67 | WP_072717273.1 or WP_072718864.1 or WP_072719070.1 or WP_072721712.1 | -
Dihydroneopterin monophosphate dephosphorylase | Dihydroneopterin monophosphate + H2O => Dihydroneopterin + Phosphate | cytosol | 3.6.1.- | WP_072721712.1 or WP_083580133.1 | -
GTP diphosphokinase | ATP + GTP => AMP + Guanosine 3'-diphosphate 5'-triphosphate + H+ | cytosol | 2.7.6.5 | WP_072719610.1 | -
Guanosine 3'-diphosphate 5'-triphosphate 3'-diphosphatase | Guanosine 3'-diphosphate 5'-triphosphate + H2O => GTP + Diphosphate | cytosol | 3.1.7.2 | - | -
Isochorismate synthase | Chorismate <=> Isochorismate | cytosol | 5.4.4.2 | WP_072720261.1 | -
Isochorismatase | H2O + Isochorismate => 2,3-Dihydro-2,3-dihydroxybenzoate + Pyruvate | cytosol | 3.3.2.1 | - | -
2,3-dihydro-2,3-dihydroxybenzoate dehydrogenase | 2,3-Dihydro-2,3-dihydroxybenzoate + NAD+ <=> 2,3-Dihydroxybenzoate + H+ + NADH | cytosol | 1.3.1.28 | WP_083580125.1 | -
2,3-dihydroxybenzoate adenylate synthase | 2,3-Dihydroxybenzoate + ATP + H+ => (2,3-Dihydroxybenzoyl)adenylate + Diphosphate | cytosol | 2.7.7.58 | - | -
Enterochelin synthase | 3 (2,3-Dihydroxybenzoyl)adenylate + 3 L-seryl-AMP => 6 AMP + Enterochelin + 6 H+ | cytosol | - | - | -
1-hydroxy-2-methyl-2-(E)-butenyl 4-diphosphate reductase (ipdp) | H+ + 1-hydroxy-2-methyl-2-(E)-butenyl 4-diphosphate + NADH => H2O + Isopentenyl diphosphate + NAD+ | cytosol | 1.17.1.2 | WP_072717213.1 | -
Lipoyl(octanoyl) transferase | H+ + Octanoyl-ACP (n-C8:0ACP) => Acyl carrier protein + Octanoate (protein bound) | cytosol | - | WP_072720558.1 | -
Lipoate synthase | [4Fe-4S] iron-sulfur cluster + 2 S-Adenosyl-L-methionine + H+ + NAD+ + Octanoate (protein bound) => [2Fe-2S] iron-sulfur cluster + 2 5'-Deoxyadenosine + 2 Fe2+ + Lipoate (protein bound) + 2 L-Methionine + NADH | cytosol | - | WP_072720154.1 | -
Biotin synthase | [2Fe-2S] iron-sulfur cluster + S-Adenosyl-L-methionine + Dethiobiotin => [2Fe-1S] desulfurated iron-sulfur cluster + Biotin + 5'-Deoxyadenosine + H+ + L-Methionine | cytosol | - | - | -
ISC [2Fe-2S] regeneration | [2Fe-1S] desulfurated iron-sulfur cluster + IscS with bound sulfur + IscU scaffold protein => 4 H+ + IscS sulfur acceptor protein + IscU with bound [2Fe-2S] cluster | cytosol | - | (WP_072719685.1 and WP_072721278.1) or (WP_072721278.1 and WP_072721280.1) | -
ISC Cysteine desulfuration | L-Cysteine + IscS sulfur acceptor protein => L-Alanine + IscS with bound sulfur | cytosol | - | WP_072719685.1 or WP_072720204.1 or WP_072721280.1 | -
ISC [2Fe-2S] Synthesis II | FADH2 + 2 Fe2+ + 2 IscS with bound sulfur + IscU with bound [2Fe-2S] cluster => FAD + 6 H+ + 2 IscS sulfur acceptor protein + IscU with two bound [2Fe-2S] clusters | cytosol | - | (WP_072719685.1 and WP_072721278.1) or (WP_072721278.1 and WP_072721280.1) | -
ISC [4Fe-4S] Reduction | FADH2 + 2 H+ + IscU with two bound [2Fe-2S] clusters => FAD + IscU with bound [4Fe-4S] cluster | cytosol | - | (WP_072719685.1 and WP_072721278.1) or (WP_072721278.1 and WP_072721280.1) | -
ISC [4Fe-4S] Transfer | 4 H+ + IscU with bound [4Fe-4S] cluster => [4Fe-4S] iron-sulfur cluster + IscU scaffold protein | cytosol | - | (WP_072719685.1 and WP_072721278.1) or (WP_072721278.1 and WP_072721280.1) | -
ISC [2Fe-2S] Transfer | 4 H+ + IscU with bound [2Fe-2S] cluster => [2Fe-2S] iron-sulfur cluster + IscU scaffold protein | cytosol | - | (WP_072719685.1 and WP_072721278.1) or (WP_072721278.1 and WP_072721280.1) | -
SUF [2Fe-2S] regeneration | [2Fe-1S] desulfurated iron-sulfur cluster + ATP + H2O + SufBCD scaffold complex + SufSE with bound sulfur => ADP + 5 H+ + Phosphate + SufBCD with bound [2Fe-2S] cluster + SufSE sulfur acceptor complex | cytosol | - | (WP_072718827.1 and WP_072718986.1 and WP_072718987.1 and WP_072718988.1 and WP_072719932.1) or (WP_072718986.1 and WP_072718987.1 and WP_072718988.1 and WP_072719932.1 and WP_083579857.1) | -
SUF [2Fe-2S] Transfer | 4 H+ + SufBCD with bound [2Fe-2S] cluster => [2Fe-2S] iron-sulfur cluster + SufBCD scaffold complex | cytosol | - | WP_072718986.1 and WP_072718987.1 and WP_072718988.1 and WP_072721258.1 | -
SUF Cysteine desulfuration | L-Cysteine + SufSE sulfur acceptor complex => L-Alanine + SufSE with bound sulfur | cytosol | - | (WP_072718827.1 and WP_072719932.1) or (WP_072719932.1 and WP_083579857.1) | -
Ferrochelatase | Fe2+ + Protoporphyrin => 2 H+ + Protoheme | cytosol | 4.99.1.1 | WP_072717660.1 | -
Sirohydrochlorin ferrochelatase | Fe2+ + Sirohydrochlorin => 3 H+ + Siroheme | cytosol | 4.99.1.4 | WP_072722661.1 | -
3-methyl-2-oxobutanoate hydroxymethyltransferase | 3-Methyl-2-oxobutanoate + H2O + 5,10-Methylenetetrahydrofolate => 2-Dehydropantoate + 5,6,7,8-Tetrahydrofolate | cytosol | 2.1.2.11 | WP_072717204.1 | -
2-dehydropantoate 2-reductase | 2-Dehydropantoate + H+ + NADPH => NADP+ + (R)-Pantoate | cytosol | 1.1.1.169 | WP_072719497.1 or WP_072720479.1 | -
NAD diphosphatase | H2O + NAD+ => AMP + 2 H+ + NMN | cytosol | 3.6.1.9 | WP_072717714.1 or WP_072719680.1 | -
Nicotinamide-nucleotide adenylyltransferase | ATP + H+ + NMN => NAD+ + Diphosphate | cytosol | 2.7.7.18 | WP_083580198.1 | -
NAD kinase | ATP + NAD+ => ADP + H+ + NADP+ | cytosol | 2.7.1.23 | WP_072718798.1 or WP_072721061.1 | -
NAD nucleosidase | H2O + NAD+ => ADPribose + H+ + Nicotinamide | cytosol | 3.5.1.- | - | -
Nicotinamidase | H2O + Nicotinamide => Nicotinate + Ammonium | cytosol | 3.5.1.19 | WP_072718406.1 | -
Nicotinic acid mononucleotide pyrophosphorylase | ATP + H2O + Nicotinate + 5-Phospho-alpha-D-ribose 1-diphosphate => ADP + Nicotinate D-ribonucleotide + Phosphate + Diphosphate | cytosol | 6.3.4.21 | WP_072719926.1 | -
Phosphomethylpyrimidine kinase | 4-Amino-2-methyl-5-phosphomethylpyrimidine + ATP => 2-Methyl-4-amino-5-hydroxymethylpyrimidine diphosphate + ADP | cytosol | 2.7.4.7 | - | -
Phosphopantothenoylcysteine decarboxylase | N-((R)-4-Phosphopantothenoyl)-L-cysteine + H+ => CO2 + Pantetheine 4'-phosphate | cytosol | 4.1.1.36 | WP_072717623.1 | -
Pantetheine-phosphate adenylyltransferase | ATP + H+ + Pantetheine 4'-phosphate => Dephospho-CoA + Diphosphate | cytosol | 2.7.7.3 | WP_072718776.1 | -
Dephospho-CoA kinase | ATP + Dephospho-CoA => ADP + CoA + H+ | cytosol | 2.7.1.24 | WP_072717240.1 | -
Pyridoxal kinase | ATP + Pyridoxal => ADP + H+ + Pyridoxal 5'-phosphate | cytosol | 2.7.1.35 | - | -
Ribosylnicotinamide kinase | ATP + N Ribosylnicotinamide C11H15N2O5 => ADP + H+ + NMN | cytosol | 2.7.1.22 | WP_083580198.1 | -
(L-seryl)adenylate synthase | ATP + H+ + L-Serine <=> Diphosphate + L-seryl-AMP | cytosol | - | WP_083580238.1 | -
Coproporphyrinogen oxidase (O2 required) | Coproporphyrinogen III + 2 H+ + O2 => 2 CO2 + 2 H2O + Protoporphyrinogen IX | cytosol | 1.3.3.3 | WP_072718109.1 or WP_072719274.1 | -
Protoporphyrinogen oxidase (aerobic) | 1.5 O2 + Protoporphyrinogen IX => 3 H2O + Protoporphyrin | cytosol | 1.3.3.4 | WP_072719402.1 or WP_072720043.1 | -
Oxygen Independent coproporphyrinogen-III oxidase | 2 S-Adenosyl-L-methionine + Coproporphyrinogen III => 2 CO2 + 2 5'-Deoxyadenosine + 2 L-Methionine + Protoporphyrinogen IX | cytosol | 1.3.99.22 | WP_072719274.1 or WP_072719401.1 | -
Glutamate-1-semialdehyde aminotransferase | L-Glutamate 1-semialdehyde <=> 5-Amino-4-oxopentanoate | cytosol | 5.4.3.8 | WP_072720337.1 | -
Porphobilinogen synthase | 2 5-Amino-4-oxopentanoate => H+ + 2 H2O + Porphobilinogen | cytosol | 4.2.1.24 | WP_072721752.1 | -
Hydroxymethylbilane synthase | H2O + 4 Porphobilinogen => Hydroxymethylbilane + 4 Ammonium | cytosol | 4.3.1.8 | WP_072718060.1 | -
Uroporphyrinogen-III synthase | Hydroxymethylbilane => H2O + Uroporphyrinogen III | cytosol | 4.2.1.75 | WP_072718853.1 | -
Uroporphyrinogen methyltransferase | 2 S-Adenosyl-L-methionine + Uroporphyrinogen III => 2 S-Adenosyl-L-homocysteine + Dihydrosirohydrochlorin + H+ | cytosol | 2.1.1.107 | WP_072719948.1 or WP_072722661.1 | -
Sirohydrochlorin dehydrogenase (NAD) | Dihydrosirohydrochlorin + NAD+ => H+ + NADH + Sirohydrochlorin | cytosol | 1.3.1.76 | WP_072722661.1 | -
SHCHD3 | Dihydrosirohydrochlorin + NAD+ => H+ + NADH + Sirohydrochlorin 2 | cytosol | - | WP_072722661.1 | -
Uroporphyrinogen decarboxylase (uroporphyrinogen III) | 4 H+ + Uroporphyrinogen III => 4 CO2 + Coproporphyrinogen III | cytosol | 4.1.1.37 | WP_072720034.1 | -
Glutamyl-tRNA reductase | L-Glutamyl-tRNA(Glu) + H+ + NADPH => L-Glutamate 1-semialdehyde + NADP+ + TRNA (Glu) | cytosol | 1.2.1.70 | WP_072718104.1 | -
Glutamyl-tRNA synthetase | ATP + L-Glutamate + TRNA (Glu) => AMP + L-Glutamyl-tRNA(Glu) + Diphosphate | cytosol | 6.1.1.24 | WP_072720181.1 | -

Subsystem: Cofactor and Prosthetic Group Biosynthesis